Organism: Rhinopomastus cyanomelas. Proteins placed by automatic annotation (unreviewed entries).

Sub-pathway: dUMP from dCTP (dUTP route)
Step 2 of 2: dUTP diphosphatase (EC 3.6.1.23). Genes: Dut (RHICYA_R13786, A0A7L1NG61)
  dUTP + H2O = dUMP + diphosphate + H(+) [RHEA:10248]

Pathway: dUMP biosynthesis (pyrimidine metabolism) in Rhinopomastus cyanomelas.
